MapMan bin: External stimuli response > light > UV-A/blue light > phototropin-mediated photoperception
Species: Gossypium hirsutum
Database: MapMan bin assignment (PLAZA 5.0)
Identifier: 26.1.2.2
Parent bin: External stimuli response > light > UV-A/blue light
Child terms with annotated genes: External stimuli response > light > UV-A/blue light > phototropin-mediated photoperception > phototropin photoreceptor (8); External stimuli response > light > UV-A/blue light > phototropin-mediated photoperception > regulator kinase (BLUS) (2); External stimuli response > light > UV-A/blue light > phototropin-mediated photoperception > phototropin signalling factor (PKS) (15); External stimuli response > light > UV-A/blue light > phototropin-mediated photoperception > phototropin signalling factor (RPT2) (2)

External stimuli response > light > UV-A/blue light > phototropin-mediated photoperception > phototropin photoreceptor (8):
Gohir.A12G012000, Gohir.D03G132400, Gohir.A03G035900, Gohir.A13G063700, Gohir.D11G334800, Gohir.D13G058200, Gohir.A05G099800, Gohir.D12G012400

External stimuli response > light > UV-A/blue light > phototropin-mediated photoperception > regulator kinase (BLUS) (2):
- Gohir.A09G224300
- Gohir.D09G226100

External stimuli response > light > UV-A/blue light > phototropin-mediated photoperception > phototropin signalling factor (PKS) (15):
Gohir.A03G066300, Gohir.A03G098250, Gohir.A05G393000, Gohir.A07G063650, Gohir.A12G105550, Gohir.A12G176900, Gohir.A13G074101, Gohir.A13G114700, Gohir.D02G125400, Gohir.D03G092800, Gohir.D04G022850, Gohir.D07G068400, Gohir.D12G179400, Gohir.D13G074166, Gohir.D13G117500

External stimuli response > light > UV-A/blue light > phototropin-mediated photoperception > phototropin signalling factor (RPT2) (2):
- Gohir.D08G221400
- Gohir.A08G204100
